Organism: Desulfovibrio porci. Proteins placed by automatic annotation (unreviewed entries).

Sub-pathway: AMP from IMP
Step 1 of 2: adenylosuccinate synthase (EC 6.3.4.4). Genes: purA (FYJ44_02875, A0A6L5XII2)
  IMP + L-aspartate + GTP = N(6)-(1,2-dicarboxyethyl)-AMP + GDP + phosphate + 2 H(+) [RHEA:15753]
Step 2 of 2: adenylosuccinate lyase (EC 4.3.2.2). Genes: FYJ44_14240 (A0A6L5XQ15)
  (2S)-2-[5-amino-1-(5-phospho-beta-D-ribosyl)imidazole-4-carboxamido]succinate = 5-amino-1-(5-phospho-beta-D-ribosyl)imidazole-4-carboxamide + fumarate [RHEA:23920]
  N(6)-(1,2-dicarboxyethyl)-AMP = fumarate + AMP [RHEA:16853]

Pathway: AMP biosynthesis via de novo pathway (purine metabolism) in Desulfovibrio porci.
